RNA processing > RNA modification > mRNA methylation > N6-methyladenosine methylation reading
Lupinus albus, MapMan bin assignment (PLAZA 5.0)

Identifier: 16.5.8.2
Parent bin: RNA processing > RNA modification > mRNA methylation
Child terms with annotated genes: RNA processing > RNA modification > mRNA methylation > N6-methyladenosine methylation reading > methylation reader (ECT) (12)

RNA processing > RNA modification > mRNA methylation > N6-methyladenosine methylation reading > methylation reader (ECT) (12):
Lalb_Chr25g0284161 Lalb_Chr22g0359261 Lalb_Chr12g0204641 Lalb_Chr14g0364461 Lalb_Chr20g0120311 Lalb_Chr07g0185931 Lalb_Chr01g0015601 Lalb_Chr18g0058421 Lalb_Chr20g0123681 Lalb_Chr25g0278511 Lalb_Chr15g0089011 Lalb_Chr13g0295551
